superpathway of cytosolic glycolysis (plants), pyruvate dehydrogenase and TCA cycle

Organism: Daucus carota subsp. Sativus
Source: CarrotCyc enzyme list, placed on PMN pathways by enzyme name (computationally predicted pathway/genome database)

Reaction steps:
[glycolysis IV (plant cytosol)]
1. ATP + β-D-fructofuranose 6-phosphate => H+ + ADP + β-D-fructofuranose 1,6-bisphosphate (EC 2.7.1.11; 6PFRUCTPHOS-RXN)
   enzyme: 6-phosphofructokinase, encoded by DCAR_028637, DCAR_004458, DCAR_003452, DCAR_003070, DCAR_000769, DCAR_030826, DCAR_012020, DCAR_013830, DCAR_018077
2. β-D-fructofuranose 6-phosphate + diphosphate => H+ + phosphate + β-D-fructofuranose 1,6-bisphosphate (EC 2.7.1.90; 2.7.1.90-RXN)
   enzyme: diphosphate:fructose-6-phosphate 1-phosphotransferase, encoded by DCAR_027859, DCAR_012926, DCAR_002206, DCAR_013949, DCAR_030888, DCAR_017621
3. β-D-fructofuranose 1,6-bisphosphate <=> glycerone phosphate + D-glyceraldehyde 3-phosphate (EC 4.1.2.13; F16ALDOLASE-RXN)
   enzyme: fructose-bisphosphate aldolase, encoded by DCAR_007274, DCAR_013363, DCAR_030182, DCAR_003683, DCAR_009184, DCAR_013264, DCAR_025991, DCAR_020776, DCAR_022915
   follows step 1
4. glycerone phosphate <=> D-glyceraldehyde 3-phosphate (EC 5.3.1.1; TRIOSEPISOMERIZATION-RXN)
   enzyme: triose-phosphate isomerase, encoded by DCAR_003699, DCAR_011707
5. D-glyceraldehyde 3-phosphate + phosphate + NAD+ <=> H+ + 3-phospho-D-glyceroyl phosphate + NADH (EC 1.2.1.12; GAPOXNPHOSPHN-RXN)
   enzyme: glyceraldehyde-3-phosphate dehydrogenase, encoded by DCAR_016414, DCAR_022989, DCAR_002603, DCAR_013933, DCAR_030363, DCAR_011294, DCAR_021612, DCAR_009655, DCAR_019913, DCAR_031180
   follows step 3
6. 3-phospho-D-glyceroyl phosphate + ADP <=> 3-phospho-D-glycerate + ATP (EC 2.7.2.3; PHOSGLYPHOS-RXN)
   enzyme: phosphoglycerate kinase, encoded by DCAR_016838, DCAR_009652, DCAR_013724
7. D-glyceraldehyde 3-phosphate + NADP+ + H2O => 2 H+ + 3-phospho-D-glycerate + NADPH (EC 1.2.1.9; 1.2.1.9-RXN)
   enzyme: NADP-dependent glyceraldehyde-3-phosphate dehydrogenase, encoded by DCAR_019381
   follows step 4
8. 3-phospho-D-glycerate <=> 2-phospho-D-glycerate (EC 5.4.2.12; 3PGAREARR-RXN)
   enzyme: 2,3-bisphosphoglycerate-independent phosphoglycerate mutase, encoded by DCAR_023040, DCAR_007527, DCAR_013327
   follows step 6
9. 2-phospho-D-glycerate <=> phosphoenolpyruvate + H2O (EC 4.2.1.11; 2PGADEHYDRAT-RXN)
   enzyme: enolase, encoded by DCAR_020782, DCAR_011329, DCAR_018939, DCAR_021654, DCAR_020781
10. H+ + phosphoenolpyruvate + ADP => pyruvate + ATP (EC 2.7.1.40; PEPDEPHOS-RXN)
   enzyme: pyruvate kinase, encoded by DCAR_027257, DCAR_027871, DCAR_018388, DCAR_020294, DCAR_006376, DCAR_014539, DCAR_008292, DCAR_004722, DCAR_010645, DCAR_002690, DCAR_001961, DCAR_015026, DCAR_002619, DCAR_030392, DCAR_023501, DCAR_017635, DCAR_026870, DCAR_027259, DCAR_030345, DCAR_019889, DCAR_019890
[pyruvate decarboxylation to acetyl CoA]
11. coenzyme A + a [pyruvate dehydrogenase E2 protein] N6-S-acetyldihydrolipoyl-L-lysine => acetyl-CoA + a [pyruvate dehydrogenase E2 protein] N6-dihydrolipoyl-L-lysine (EC 2.3.1.12; RXN0-1133)
   enzyme: lipoate acetyltransferase, encoded by DCAR_007637, DCAR_005825, DCAR_006377, DCAR_026406, DCAR_023667, DCAR_027232
   follows step 13
12. a [pyruvate dehydrogenase E2 protein] N6-dihydrolipoyl-L-lysine + NAD+ => a [pyruvate dehydrogenase E2 protein] N6-lipoyl-L-lysine + NADH + H+ (EC 1.8.1.4; RXN0-1132)
   enzyme: dihydrolipoamide dehydrogenase, encoded by DCAR_026965, DCAR_029358, DCAR_026968, DCAR_002529, DCAR_023341
13. pyruvate + a [pyruvate dehydrogenase E2 protein] N6-lipoyl-L-lysine + H+ => a [pyruvate dehydrogenase E2 protein] N6-S-acetyldihydrolipoyl-L-lysine + CO2 (EC 1.2.4.1; RXN0-1134)
   enzyme: pyruvate:[dihydrolipoyllysine-residue acetyltransferase]-lipoyllysine 2-oxidoreductase, encoded by DCAR_016239, DCAR_032213, DCAR_007113, DCAR_007886, DCAR_007887, DCAR_002977, DCAR_003906, DCAR_003907, DCAR_026253, DCAR_026571
[TCA cycle II (plants and fungi)]
14. fumarate + H2O <=> (S)-malate (EC 4.2.1.2; FUMHYDR-RXN)
   enzyme: fumarase C, encoded by DCAR_006747
   follows step 22
15. (S)-malate + NAD+ <=> oxaloacetate + NADH + H+ (EC 1.1.1.37; MALATE-DEH-RXN)
   enzyme: malate dehydrogenase, encoded by DCAR_021015, DCAR_007584, DCAR_017381, DCAR_017973, DCAR_023079, DCAR_016565, DCAR_006393, DCAR_010772, DCAR_000763, DCAR_003075, DCAR_001499, DCAR_031872, DCAR_031873, DCAR_024250, DCAR_026053, DCAR_018235, DCAR_016189, DCAR_010470, DCAR_027318, DCAR_027317, DCAR_021923, DCAR_019590, DCAR_028671, DCAR_017380
16. acetyl-CoA + H2O + oxaloacetate => citrate + coenzyme A + H+ (EC 2.3.3.3, 2.3.3.16, 2.3.3.1; CITSYN-RXN)
   enzyme: citrate synthase, encoded by DCAR_009790, DCAR_012665, DCAR_029593
17. citrate <=> cis-aconitate + H2O (EC 4.2.1.3; ACONITATEDEHYDR-RXN)
   enzyme: aconitase, encoded by DCAR_022565, DCAR_022564, DCAR_019766
18. cis-aconitate + H2O <=> D-threo-isocitrate (EC 4.2.1.3; ACONITATEHYDR-RXN)
   enzyme: aconitase, encoded by DCAR_022565, DCAR_022564, DCAR_019766
19. NAD+ + D-threo-isocitrate => 2-oxoglutarate + NADH + CO2 (EC 1.1.1.286, 1.1.1.41; ISOCITRATE-DEHYDROGENASE-NAD+-RXN)
   enzyme: isocitrate dehydrogenase, encoded by DCAR_026589, DCAR_019904, DCAR_006290, DCAR_009300, DCAR_014146, DCAR_001434, DCAR_015669, DCAR_030444, DCAR_015437, DCAR_020832, DCAR_029268
20. 2-oxoglutarate + coenzyme A + NAD+ => succinyl-CoA + CO2 + NADH (EC 1.2.1.105; 2OXOGLUTARATEDEH-RXN)
   no enzyme is linked to this step in the database
21. succinyl-CoA + ADP + phosphate <=> succinate + coenzyme A + ATP (EC 6.2.1.5; SUCCCOASYN-RXN)
   enzyme: succinyl-CoA synthetase, encoded by DCAR_002589, DCAR_018503, DCAR_023463, DCAR_026892
22. an electron-transfer quinone + succinate [in] <=> an electron-transfer quinol + fumarate [in] (EC 1.3.5.1; RXN-14971; location: inner membrane (sensu Gram-negative Bacteria))
   enzyme: succinate dehydrogenase, encoded by DCAR_006145, DCAR_021751, DCAR_001865, DCAR_015085, DCAR_011283, DCAR_011510, DCAR_026116, DCAR_021985, DCAR_017270, DCAR_031298, DCAR_021442

Genes (147): DCAR_028637, DCAR_004458, DCAR_003452, DCAR_003070, DCAR_000769, DCAR_030826, DCAR_012020, DCAR_013830, DCAR_018077, DCAR_027859, DCAR_012926, DCAR_002206, DCAR_013949, DCAR_030888, DCAR_017621, DCAR_007274, DCAR_013363, DCAR_030182, DCAR_003683, DCAR_009184, DCAR_013264, DCAR_025991, DCAR_020776, DCAR_022915, DCAR_003699, DCAR_011707, DCAR_016414, DCAR_022989, DCAR_002603, DCAR_013933, DCAR_030363, DCAR_011294, DCAR_021612, DCAR_009655, DCAR_019913, DCAR_031180, DCAR_016838, DCAR_009652, DCAR_013724, DCAR_019381, DCAR_023040, DCAR_007527, DCAR_013327, DCAR_020782, DCAR_011329, DCAR_018939, DCAR_021654, DCAR_020781, DCAR_027257, DCAR_027871, DCAR_018388, DCAR_020294, DCAR_006376, DCAR_014539, DCAR_008292, DCAR_004722, DCAR_010645, DCAR_002690, DCAR_001961, DCAR_015026, DCAR_002619, DCAR_030392, DCAR_023501, DCAR_017635, DCAR_026870, DCAR_027259, DCAR_030345, DCAR_019889, DCAR_019890, DCAR_007637, DCAR_005825, DCAR_006377, DCAR_026406, DCAR_023667, DCAR_027232, DCAR_026965, DCAR_029358, DCAR_026968, DCAR_002529, DCAR_023341, DCAR_016239, DCAR_032213, DCAR_007113, DCAR_007886, DCAR_007887, DCAR_002977, DCAR_003906, DCAR_003907, DCAR_026253, DCAR_026571, DCAR_006747, DCAR_021015, DCAR_007584, DCAR_017381, DCAR_017973, DCAR_023079, DCAR_016565, DCAR_006393, DCAR_010772, DCAR_000763, DCAR_003075, DCAR_001499, DCAR_031872, DCAR_031873, DCAR_024250, DCAR_026053, DCAR_018235, DCAR_016189, DCAR_010470, DCAR_027318, DCAR_027317, DCAR_021923, DCAR_019590, DCAR_028671, DCAR_017380, DCAR_009790, DCAR_012665, DCAR_029593, DCAR_022565, DCAR_022564, DCAR_019766, DCAR_026589, DCAR_019904, DCAR_006290, DCAR_009300, DCAR_014146, DCAR_001434, DCAR_015669, DCAR_030444, DCAR_015437, DCAR_020832, DCAR_029268, DCAR_002589, DCAR_018503, DCAR_023463, DCAR_026892, DCAR_006145, DCAR_021751, DCAR_001865, DCAR_015085, DCAR_011283, DCAR_011510, DCAR_026116, DCAR_021985, DCAR_017270, DCAR_031298, DCAR_021442

Identifier: PWY-5464
Pathway class: Generation of Precursor Metabolites and Energy
Sub-pathways: TCA cycle II (plants and fungi); glycolysis IV (plant cytosol); pyruvate decarboxylation to acetyl CoA
Linked pathways: β-D-fructofuranose 6-phosphate -> sucrose degradation III (sucrose invertase)
Expected taxonomic range: Viridiplantae
Evidence in the reference record: author statement, experimental
References: PMID 16798850

Summary (from the reference record of this pathway):
The glycolysis pathway represented here is also known as the 'Embden-Meyerhof-Parnas pathway'. First identified in yeast cells and mammalian tissue, it is now also seen as the 'central' metabolic pathway in plants, and can be found, if at least in part, in all organisms. Glycolysis has evolved as a catabolic anaerobic pathway that fulfills two essential functions: i) it oxidizes hexoses to generate ATP, reductants and pyruvate, and ii) it is an amphibolic pathway (pathway that involves both catabolism and anabolism) because it can reversibly produce hexoses from various low-molecular weight molecules. The ultimate purpose of the pathway is to convert carbon in its reduced form in storage carbohydrates (e.g. glycogen, starch and simpler carbohydrates such as sucrose, D-glucose and D-galactose). In plants, glycolysis is the predominant pathway fueling respiration (see TCA cycle) because, unlike animal mitochondria, plant mitochondria rarely respire fatty acids. In plants, this pathway occurs in two different subcellular locations: the cytosol and plastids, which are the sites of sucrose degradation III and starch degradation II, respectively. Whereas the plastidic glycolysis pathway (see glycolysis I) is identical to the conventional microbial glycolysis, the cytosolic pathway (i.e. this pathway) is slightly modified. These pathways can interact with one another though the action of highly selective transporters present in the inner plastid envelope. In chloroplasts in the dark, as well as in plastids of non-photosynthetic tissues, the primary function of glycolysis I is the degradation of starch to generate carbon skeletons, reductants and ATP for anabolic pathways such as that of fatty acid biosynthesis initiation I via acetyl-CoA biosynthesis (from pyruvate). In the cytosol, the same products are generated from the degradation of sucrose. The pathway starts with β-D-glucose-6-phosphate, which is made available from a variety of sources (in the plant plastids, it results from starch degradation II). The first committed step of glycolysis is the reversible conversion of β-D-glucose-6-phosphate into D-fructose-6-phosphate by an hexose phosphate isomerase, which changes the pyranose configuration of glucose into the furanose configuration of fructose. The second step is catalyzed by a phosphofructokinase in the presence of ATP; this step is irreversible (in the cytosol of plants, see sucrose degradation III, an alternative enzyme uses diphosphate instead of ATP). The third step is catalyzed by an aldolase which cleaves fructose-1,6-bisphosphate into interconvertable (they are keto-enol tautomers) two three-carbon fragments: D-glyceraldehyde-3-phosphate and dihydroxyacetone phosphate. The interconversion of these tautomers is facilitated by a triose phosphate isomerase. The following reaction, which adds one phosphate residue to D-glyceraldehyde-3-phosphate to form 1,3-bisphospho-D-glycerate, is freely reversible and requires NAD+ and phosphate. The next step releases one molecule of ATP during the conversion of 1,3-bisphospho-D-glycerate into 3-phospho-D-glycerate by a Mg2+-dependent glyceraldehyde-3-phosphate kinase. The next step requires little energy change and leads to the reversible transfer of a phosphate group from the 3- to the 2-hydroxyl group of glycerate, leading to the formation of 2-phospho-D-glycerate. The removal of a molecule of water by an enolase in the presence of Mg2+ converts 2-phospho-D-glycerate into phosphoenolpyruvate. The final step of glycolysis involves the ketolization of phosphoenolpyruvate to pyruvate by a pyruvate kinase, leading to the release of a molecule of ATP. In the cytosol, there are two alternative reactions to the plastidic pathway: EC 2.7.1.90 and EC 1.2.1.9. The former represents an alternative to EC 2.7.1.11; this reaction utilizes diphosphate rather than ATP to convert D-fructose-6-phosphate to fructose-1,6-bisphosphate. The plant cytosol lacks soluble inorganic alkaline pyrophosphatases (PPiases) and, consequently, contains higher concentrations of diphosphate (up to 0.3 mM ). It has been proposed that the utilization of pyrophosphate rather than that of ATP in glycolysis is favored under nutritional Pi deprivation or oxygen deficiency [PMID 15012287]. The latter reaction, EC 1.2.1.9, provides a bypass between D-glyceraldehyde-3-phosphate and 3-phospho-D-glycerate, which allows for their conversion without phosphorylation by a non-phosphorylating glyceraldehyde 3-P dehydrogenase [PMID 15012287, 16927206]. This reaction produces NADPH but not ATP. The overall process, which requires the initial investment of one molecule of ATP to produce fructose-1,6-bisphosphate, yields four molecules of ATP and two molecules of NADH for every molecule of hexose fed to the system. The fate of the final product of glycolysis, pyruvate, depends on the state of the oxygen supply and can be consumed, for example, by the TCA cycle via the formation acetyl-CoA in aerobic conditions, or degraded to ethanol or lactate under anaerobic conditions (see sucrose degradation to ethanol and lactate (anaerobic)).
